Pectin degradation in Agromyces intestinalis

Class: Glycan metabolism. Proteins placed by automatic annotation (unreviewed entries).

Sub-pathway: 2-dehydro-3-deoxy-D-gluconate from pectin
Step 4 of 5: 5-dehydro-4-deoxy-D-glucuronate isomerase (EC 5.3.1.17). Genes: kduI (FLP10_06280, A0A5C1YKX7)
  5-dehydro-4-deoxy-D-glucuronate = 3-deoxy-D-glycero-2,5-hexodiulosonate [RHEA:23896]
